Pathway: Citrate cycle (TCA cycle) - Amaranthus tricolor (tampala)
KEGG pathway atri00020
Organism: Amaranthus tricolor (tampala) (Eukaryotes > Plants > Eudicots > Amaranth family)
Genes are placed on KEGG's reference pathway by orthology. The organism may not use every step.
Class: Metabolism > Carbohydrate metabolism

The citrate cycle (TCA cycle, Krebs cycle) is an important aerobic pathway for the final steps of the oxidation of carbohydrates and fatty acids. The cycle starts with acetyl-CoA, the activated form of acetate, derived from glycolysis and pyruvate oxidation for carbohydrates and from beta oxidation of fatty acids. The two-carbon acetyl group in acetyl-CoA is transferred to the four-carbon compound of oxaloacetate to form the six-carbon compound of citrate. In a series of reactions two carbons in citrate are oxidized to CO2 and the reaction pathway supplies NADH for use in the oxidative phosphorylation and other metabolic processes. The pathway also supplies important precursor metabolites including 2-oxoglutarate. At the end of the cycle the remaining four-carbon part is transformed back to oxaloacetate. According to the genome sequence data, many organisms seem to lack genes for the full cycle, but contain genes for specific segments.

## Citrate cycle, first carbon oxidation, oxaloacetate => 2-oxoglutarate (module M00010, complete in this genome)
1. Oxaloacetate + Acetyl-CoA <=> Citrate. Citrate + CoA <=> Acetyl-CoA + H2O + Oxaloacetate (R00351, EC 2.3.3.1). Catalysed by citrate synthase: 130806894, 130828951.
2. Citrate <=> Isocitrate. Citrate <=> cis-Aconitate + H2O (R01325, EC 4.2.1.3). Catalysed by aconitate hydratase: 130818253, 130823623. Then: Isocitrate <=> cis-Aconitate + H2O (R01900, EC 4.2.1.3). Catalysed by aconitate hydratase: 130818253, 130823623. Alternatively: Citrate <=> Isocitrate (R01324, EC 4.2.1.3). Catalysed by aconitate hydratase: 130818253, 130823623.
3. Isocitrate => 2-Oxoglutarate. Isocitrate + NADP+ <=> Oxalosuccinate + NADPH + H+ (R01899, EC 1.1.1.42). Catalysed by isocitrate dehydrogenase: 130825439, 130810290, 130801266. Then: Oxalosuccinate <=> 2-Oxoglutarate + CO2 (R00268, EC 1.1.1.42). Catalysed by isocitrate dehydrogenase: 130825439, 130810290, 130801266. Alternatively: Isocitrate + NADP+ <=> 2-Oxoglutarate + CO2 + NADPH + H+ (R00267, EC 1.1.1.42). Catalysed by isocitrate dehydrogenase: 130825439, 130810290, 130801266. Alternatively: Isocitrate + NAD+ <=> 2-Oxoglutarate + CO2 + NADH + H+ (R00709, EC 1.1.1.41). Catalysed by isocitrate dehydrogenase (NAD+): 130805372, 130820692, 130807833, 130797715, 130810512.

## Pyruvate oxidation, pyruvate => acetyl-CoA (module M00307, complete in this genome)
1. Pyruvate + Thiamin diphosphate => 2-(alpha-Hydroxyethyl)thiamine diphosphate. Pyruvate + Thiamin diphosphate <=> 2-(alpha-Hydroxyethyl)thiamine diphosphate + CO2 (R00014, EC 1.2.4.1). Catalysed by pyruvate dehydrogenase E1 component subunit alpha: 130820965, 130807683, 130810206; pyruvate dehydrogenase E1 component subunit beta: 130820592, 130798784, 130800293, 130816064.
2. 2-(alpha-Hydroxyethyl)thiamine diphosphate + Enzyme N6-(lipoyl)lysine <=> [Dihydrolipoyllysine-residue acetyltransferase] S-acetyldihydrolipoyllysine + Thiamin diphosphate (R03270, EC 1.2.4.1). Catalysed by pyruvate dehydrogenase E1 component subunit alpha: 130820965, 130807683, 130810206; pyruvate dehydrogenase E1 component subunit beta: 130820592, 130798784, 130800293, 130816064.
3. [Dihydrolipoyllysine-residue acetyltransferase] S-acetyldihydrolipoyllysine <=> Acetyl-CoA + Enzyme N6-(dihydrolipoyl)lysine. Acetyl-CoA + Enzyme N6-(dihydrolipoyl)lysine <=> CoA + [Dihydrolipoyllysine-residue acetyltransferase] S-acetyldihydrolipoyllysine (R02569, EC 2.3.1.12). Catalysed by pyruvate dehydrogenase E2 component (dihydrolipoyllysine-residue acetyltransferase): 130807469, 130809912, 130810146, 130810271.
Alternative to steps 1-3: Pyruvate => Acetyl-CoA. Pyruvate + CoA + NAD+ <=> Acetyl-CoA + CO2 + NADH + H+ (R00209, EC 1.2.1.104). Catalysed by pyruvate dehydrogenase E1 component subunit alpha: 130820965, 130807683, 130810206; pyruvate dehydrogenase E1 component subunit beta: 130820592, 130798784, 130800293, 130816064; dihydrolipoyl dehydrogenase: 130811506, 130804390, 130804408; pyruvate dehydrogenase E2 component (dihydrolipoyllysine-residue acetyltransferase): 130807469, 130809912, 130810146, 130810271.
4. Enzyme N6-(dihydrolipoyl)lysine <=> Enzyme N6-(lipoyl)lysine. Enzyme N6-(dihydrolipoyl)lysine + NAD+ <=> Enzyme N6-(lipoyl)lysine + NADH + H+ (R07618, EC 1.8.1.4). Catalysed by dihydrolipoyl dehydrogenase: 130811506, 130804390, 130804408.

## Citrate cycle (TCA cycle, Krebs cycle) (module M00009, partly present)
1. Acetyl-CoA + Oxaloacetate <=> Citrate. Reaction R00351 (130806894, 130828951), as in step 1 of module M00010.
2. Citrate <=> Isocitrate. Reaction R01325 (130818253, 130823623), as in step 2 of module M00010. Then: Reaction R01900 (130818253, 130823623), as in step 2 of module M00010. Alternatively: Reaction R01324 (130818253, 130823623), as in step 2 of module M00010.
3. Isocitrate => 2-Oxoglutarate. Reaction R01899 (130825439, 130810290, 130801266), as in step 3 of module M00010. Then: Reaction R00268 (130825439, 130810290, 130801266), as in step 3 of module M00010. Alternatively: Reaction R00267 (130825439, 130810290, 130801266), as in step 3 of module M00010. Alternatively: Reaction R00709 (130805372, 130820692, 130807833, 130797715, 130810512), as in step 3 of module M00010.
4. 2-Oxoglutarate + Enzyme N6-(lipoyl)lysine => [Dihydrolipoyllysine-residue succinyltransferase] S-succinyldihydrolipoyllysine. 2-Oxoglutarate + Thiamin diphosphate <=> 3-Carboxy-1-hydroxypropyl-ThPP + CO2 (R00621, EC 1.2.4.2). Catalysed by 2-oxoglutarate dehydrogenase E1 component: 130806495, 130828751. Then: 3-Carboxy-1-hydroxypropyl-ThPP + Enzyme N6-(lipoyl)lysine <=> [Dihydrolipoyllysine-residue succinyltransferase] S-succinyldihydrolipoyllysine + Thiamin diphosphate (R03316, EC 1.2.4.2). Catalysed by 2-oxoglutarate dehydrogenase E1 component: 130806495, 130828751. Alternatively: 2-Oxoglutarate + Enzyme N6-(lipoyl)lysine <=> [Dihydrolipoyllysine-residue succinyltransferase] S-succinyldihydrolipoyllysine + CO2 (R01700, EC 1.2.4.2). Catalysed by 2-oxoglutarate dehydrogenase E1 component: 130806495, 130828751.
5. [Dihydrolipoyllysine-residue succinyltransferase] S-succinyldihydrolipoyllysine <=> Succinyl-CoA + Enzyme N6-(dihydrolipoyl)lysine. Succinyl-CoA + Enzyme N6-(dihydrolipoyl)lysine <=> CoA + [Dihydrolipoyllysine-residue succinyltransferase] S-succinyldihydrolipoyllysine (R02570, EC 2.3.1.61). Catalysed by 2-oxoglutarate dehydrogenase E2 component (dihydrolipoamide succinyltransferase): 130818279, 130824535, 130815428.
6. Enzyme N6-(dihydrolipoyl)lysine <=> Enzyme N6-(lipoyl)lysine. Reaction R07618 (130811506, 130804390, 130804408), as in step 4 of module M00307.
7. Succinyl-CoA <=> Succinate. GTP + Succinate + CoA <=> GDP + Orthophosphate + Succinyl-CoA (R00432, EC 6.2.1.4). Catalysed by succinyl-CoA synthetase alpha subunit: 130805027, 130805825; succinyl-CoA synthetase beta subunit: 130823131. Alternatively: ITP + Succinate + CoA <=> IDP + Orthophosphate + Succinyl-CoA (R00727, EC 6.2.1.4). Catalysed by succinyl-CoA synthetase alpha subunit: 130805027, 130805825; succinyl-CoA synthetase beta subunit: 130823131.
8. Succinate <=> Fumarate. Quinone + Succinate <=> Hydroquinone + Fumarate (R02164, EC 1.3.5.1). Catalysed by succinate dehydrogenase (ubiquinone) flavoprotein subunit: 130820825, 130807412; succinate dehydrogenase (ubiquinone) iron-sulfur subunit: 130805210, 130806716, 130808408; succinate dehydrogenase (ubiquinone) cytochrome b560 subunit: 130805000, 130806527.
9. Fumarate <=> (S)-Malate. (S)-Malate <=> Fumarate + H2O (R01082, EC 4.2.1.2). Catalysed by fumarate hydratase, class II: 130813953.
10. (S)-Malate <=> Oxaloacetate. (S)-Malate + NAD+ <=> Oxaloacetate + NADH + H+ (R00342, EC 1.1.1.37). Catalysed by malate dehydrogenase: 130809460, 130810481; malate dehydrogenase: 130821375, 130807353, 130808194, 130799129, 130814494, 130817461.

## Further reactions
Acetyl-CoA + Oxaloacetate <=> Citrate. ATP + Citrate + CoA <=> ADP + Orthophosphate + Acetyl-CoA + Oxaloacetate (R00352, EC 2.3.3.8). Catalysed by ATP citrate (pro-S)-lyase: 130804573, 130820230, 130820443, 130807514, 130825217.
Oxaloacetate => Phosphoenolpyruvate. ATP + Oxaloacetate <=> ADP + Phosphoenolpyruvate + CO2 (R00341, EC 4.1.1.49). Catalysed by phosphoenolpyruvate carboxykinase (ATP): 130808785.

## Modules complete in this genome
Citrate cycle, first carbon oxidation, oxaloacetate => 2-oxoglutarate (M00010)
Gluconeogenesis, oxaloacetate => fructose-6P (M00003)
Pyruvate oxidation, pyruvate => acetyl-CoA (M00307)
